Organism: Juglans regia
Source: PlantRegMap (part 1 of 3)
Method: promoter scan with the factor's binding motif, no further support

Genes with the motif in their promoter (4393):
WALNUT_00000002, WALNUT_00000015, WALNUT_00000024, WALNUT_00000026, WALNUT_00000027, WALNUT_00000033, WALNUT_00000036, WALNUT_00000037, WALNUT_00000054, WALNUT_00000056, WALNUT_00000057, WALNUT_00000064, WALNUT_00000066, WALNUT_00000067, WALNUT_00000068, WALNUT_00000069, WALNUT_00000071, WALNUT_00000072, WALNUT_00000075, WALNUT_00000080, WALNUT_00000088, WALNUT_00000092, WALNUT_00000097, WALNUT_00000100, WALNUT_00000112,
WALNUT_00000113, WALNUT_00000123, WALNUT_00000125, WALNUT_00000131, WALNUT_00000132, WALNUT_00000136, WALNUT_00000138, WALNUT_00000150, WALNUT_00000160, WALNUT_00000163, WALNUT_00000174, WALNUT_00000175, WALNUT_00000176, WALNUT_00000178, WALNUT_00000183, WALNUT_00000194, WALNUT_00000221, WALNUT_00000222, WALNUT_00000244, WALNUT_00000254, WALNUT_00000258, WALNUT_00000269, WALNUT_00000275, WALNUT_00000283, WALNUT_00000290,
WALNUT_00000291, WALNUT_00000294, WALNUT_00000297, WALNUT_00000302, WALNUT_00000303, WALNUT_00000311, WALNUT_00000319, WALNUT_00000320, WALNUT_00000321, WALNUT_00000330, WALNUT_00000333, WALNUT_00000341, WALNUT_00000348, WALNUT_00000349, WALNUT_00000364, WALNUT_00000365, WALNUT_00000368, WALNUT_00000371, WALNUT_00000376, WALNUT_00000385, WALNUT_00000386, WALNUT_00000403, WALNUT_00000410, WALNUT_00000414, WALNUT_00000426,
WALNUT_00000435, WALNUT_00000441, WALNUT_00000451, WALNUT_00000453, WALNUT_00000477, WALNUT_00000483, WALNUT_00000492, WALNUT_00000510, WALNUT_00000515, WALNUT_00000523, WALNUT_00000527, WALNUT_00000533, WALNUT_00000534, WALNUT_00000545, WALNUT_00000551, WALNUT_00000558, WALNUT_00000572, WALNUT_00000579, WALNUT_00000581, WALNUT_00000599, WALNUT_00000609, WALNUT_00000623, WALNUT_00000630, WALNUT_00000631, WALNUT_00000633,
WALNUT_00000634, WALNUT_00000639, WALNUT_00000659, WALNUT_00000666, WALNUT_00000672, WALNUT_00000675, WALNUT_00000683, WALNUT_00000688, WALNUT_00000699, WALNUT_00000701, WALNUT_00000706, WALNUT_00000709, WALNUT_00000712, WALNUT_00000714, WALNUT_00000718, WALNUT_00000737, WALNUT_00000740, WALNUT_00000746, WALNUT_00000755, WALNUT_00000756, WALNUT_00000767, WALNUT_00000769, WALNUT_00000772, WALNUT_00000774, WALNUT_00000780,
WALNUT_00000781, WALNUT_00000782, WALNUT_00000784, WALNUT_00000802, WALNUT_00000806, WALNUT_00000810, WALNUT_00000813, WALNUT_00000819, WALNUT_00000822, WALNUT_00000823, WALNUT_00000841, WALNUT_00000849, WALNUT_00000853, WALNUT_00000857, WALNUT_00000859, WALNUT_00000863, WALNUT_00000867, WALNUT_00000874, WALNUT_00000879, WALNUT_00000882, WALNUT_00000902, WALNUT_00000903, WALNUT_00000913, WALNUT_00000914, WALNUT_00000934,
WALNUT_00000938, WALNUT_00000940, WALNUT_00000945, WALNUT_00000964, WALNUT_00000975, WALNUT_00000978, WALNUT_00000984, WALNUT_00000991, WALNUT_00000994, WALNUT_00001017, WALNUT_00001021, WALNUT_00001023, WALNUT_00001030, WALNUT_00001033, WALNUT_00001038, WALNUT_00001040, WALNUT_00001042, WALNUT_00001046, WALNUT_00001056, WALNUT_00001060, WALNUT_00001087, WALNUT_00001099, WALNUT_00001116, WALNUT_00001141, WALNUT_00001156,
WALNUT_00001161, WALNUT_00001162, WALNUT_00001165, WALNUT_00001170, WALNUT_00001177, WALNUT_00001178, WALNUT_00001186, WALNUT_00001187, WALNUT_00001189, WALNUT_00001203, WALNUT_00001205, WALNUT_00001212, WALNUT_00001219, WALNUT_00001221, WALNUT_00001224, WALNUT_00001225, WALNUT_00001226, WALNUT_00001230, WALNUT_00001240, WALNUT_00001253, WALNUT_00001260, WALNUT_00001261, WALNUT_00001274, WALNUT_00001275, WALNUT_00001284,
WALNUT_00001285, WALNUT_00001299, WALNUT_00001301, WALNUT_00001317, WALNUT_00001325, WALNUT_00001333, WALNUT_00001343, WALNUT_00001345, WALNUT_00001348, WALNUT_00001364, WALNUT_00001385, WALNUT_00001391, WALNUT_00001393, WALNUT_00001396, WALNUT_00001405, WALNUT_00001418, WALNUT_00001431, WALNUT_00001439, WALNUT_00001443, WALNUT_00001445, WALNUT_00001447, WALNUT_00001451, WALNUT_00001453, WALNUT_00001454, WALNUT_00001460,
WALNUT_00001471, WALNUT_00001474, WALNUT_00001483, WALNUT_00001488, WALNUT_00001489, WALNUT_00001493, WALNUT_00001509, WALNUT_00001516, WALNUT_00001522, WALNUT_00001523, WALNUT_00001524, WALNUT_00001531, WALNUT_00001534, WALNUT_00001556, WALNUT_00001569, WALNUT_00001571, WALNUT_00001573, WALNUT_00001581, WALNUT_00001589, WALNUT_00001596, WALNUT_00001598, WALNUT_00001601, WALNUT_00001602, WALNUT_00001605, WALNUT_00001614,
WALNUT_00001620, WALNUT_00001624, WALNUT_00001629, WALNUT_00001631, WALNUT_00001637, WALNUT_00001638, WALNUT_00001670, WALNUT_00001690, WALNUT_00001691, WALNUT_00001692, WALNUT_00001701, WALNUT_00001719, WALNUT_00001720, WALNUT_00001724, WALNUT_00001727, WALNUT_00001728, WALNUT_00001729, WALNUT_00001732, WALNUT_00001735, WALNUT_00001742, WALNUT_00001745, WALNUT_00001746, WALNUT_00001773, WALNUT_00001775, WALNUT_00001799,
WALNUT_00001803, WALNUT_00001804, WALNUT_00001805, WALNUT_00001837, WALNUT_00001844, WALNUT_00001860, WALNUT_00001864, WALNUT_00001889, WALNUT_00001897, WALNUT_00001900, WALNUT_00001902, WALNUT_00001911, WALNUT_00001913, WALNUT_00001916, WALNUT_00001923, WALNUT_00001937, WALNUT_00001939, WALNUT_00001943, WALNUT_00001946, WALNUT_00001954, WALNUT_00001967, WALNUT_00001977, WALNUT_00002015, WALNUT_00002022, WALNUT_00002034,
WALNUT_00002036, WALNUT_00002038, WALNUT_00002039, WALNUT_00002040, WALNUT_00002056, WALNUT_00002061, WALNUT_00002066, WALNUT_00002077, WALNUT_00002086, WALNUT_00002088, WALNUT_00002091, WALNUT_00002097, WALNUT_00002098, WALNUT_00002109, WALNUT_00002111, WALNUT_00002113, WALNUT_00002126, WALNUT_00002134, WALNUT_00002144, WALNUT_00002154, WALNUT_00002157, WALNUT_00002159, WALNUT_00002163, WALNUT_00002168, WALNUT_00002173,
WALNUT_00002190, WALNUT_00002192, WALNUT_00002232, WALNUT_00002250, WALNUT_00002251, WALNUT_00002262, WALNUT_00002277, WALNUT_00002280, WALNUT_00002288, WALNUT_00002308, WALNUT_00002314, WALNUT_00002319, WALNUT_00002330, WALNUT_00002340, WALNUT_00002370, WALNUT_00002371, WALNUT_00002374, WALNUT_00002391, WALNUT_00002406, WALNUT_00002417, WALNUT_00002424, WALNUT_00002442, WALNUT_00002445, WALNUT_00002448, WALNUT_00002462,
WALNUT_00002476, WALNUT_00002489, WALNUT_00002499, WALNUT_00002541, WALNUT_00002564, WALNUT_00002566, WALNUT_00002579, WALNUT_00002582, WALNUT_00002589, WALNUT_00002594, WALNUT_00002599, WALNUT_00002613, WALNUT_00002620, WALNUT_00002623, WALNUT_00002639, WALNUT_00002640, WALNUT_00002642, WALNUT_00002643, WALNUT_00002685, WALNUT_00002690, WALNUT_00002694, WALNUT_00002708, WALNUT_00002711, WALNUT_00002712, WALNUT_00002714,
WALNUT_00002718, WALNUT_00002736, WALNUT_00002756, WALNUT_00002759, WALNUT_00002762, WALNUT_00002771, WALNUT_00002773, WALNUT_00002775, WALNUT_00002793, WALNUT_00002796, WALNUT_00002810, WALNUT_00002829, WALNUT_00002831, WALNUT_00002837, WALNUT_00002838, WALNUT_00002854, WALNUT_00002859, WALNUT_00002875, WALNUT_00002882, WALNUT_00002891, WALNUT_00002892, WALNUT_00002897, WALNUT_00002899, WALNUT_00002911, WALNUT_00002915,
WALNUT_00002926, WALNUT_00002937, WALNUT_00002938, WALNUT_00002943, WALNUT_00002955, WALNUT_00002974, WALNUT_00002977, WALNUT_00002983, WALNUT_00002985, WALNUT_00002991, WALNUT_00002996, WALNUT_00003002, WALNUT_00003005, WALNUT_00003009, WALNUT_00003019, WALNUT_00003022, WALNUT_00003031, WALNUT_00003047, WALNUT_00003058, WALNUT_00003059, WALNUT_00003060, WALNUT_00003068, WALNUT_00003105, WALNUT_00003106, WALNUT_00003108,
WALNUT_00003109, WALNUT_00003110, WALNUT_00003114, WALNUT_00003123, WALNUT_00003127, WALNUT_00003130, WALNUT_00003133, WALNUT_00003143, WALNUT_00003171, WALNUT_00003184, WALNUT_00003185, WALNUT_00003194, WALNUT_00003201, WALNUT_00003210, WALNUT_00003220, WALNUT_00003224, WALNUT_00003226, WALNUT_00003227, WALNUT_00003232, WALNUT_00003242, WALNUT_00003252, WALNUT_00003259, WALNUT_00003260, WALNUT_00003261, WALNUT_00003264,
WALNUT_00003265, WALNUT_00003268, WALNUT_00003272, WALNUT_00003278, WALNUT_00003284, WALNUT_00003290, WALNUT_00003295, WALNUT_00003296, WALNUT_00003297, WALNUT_00003305, WALNUT_00003307, WALNUT_00003316, WALNUT_00003321, WALNUT_00003325, WALNUT_00003335, WALNUT_00003337, WALNUT_00003345, WALNUT_00003348, WALNUT_00003367, WALNUT_00003370, WALNUT_00003373, WALNUT_00003389, WALNUT_00003394, WALNUT_00003395, WALNUT_00003425,
WALNUT_00003428, WALNUT_00003439, WALNUT_00003442, WALNUT_00003455, WALNUT_00003456, WALNUT_00003478, WALNUT_00003496, WALNUT_00003505, WALNUT_00003506, WALNUT_00003514, WALNUT_00003515, WALNUT_00003523, WALNUT_00003530, WALNUT_00003532, WALNUT_00003548, WALNUT_00003554, WALNUT_00003555, WALNUT_00003565, WALNUT_00003569, WALNUT_00003570, WALNUT_00003583, WALNUT_00003599, WALNUT_00003610, WALNUT_00003612, WALNUT_00003615,
WALNUT_00003623, WALNUT_00003624, WALNUT_00003628, WALNUT_00003634, WALNUT_00003635, WALNUT_00003638, WALNUT_00003647, WALNUT_00003648, WALNUT_00003649, WALNUT_00003672, WALNUT_00003673, WALNUT_00003682, WALNUT_00003687, WALNUT_00003700, WALNUT_00003701, WALNUT_00003706, WALNUT_00003720, WALNUT_00003721, WALNUT_00003730, WALNUT_00003737, WALNUT_00003742, WALNUT_00003745, WALNUT_00003754, WALNUT_00003756, WALNUT_00003763,
WALNUT_00003765, WALNUT_00003766, WALNUT_00003789, WALNUT_00003790, WALNUT_00003794, WALNUT_00003797, WALNUT_00003806, WALNUT_00003807, WALNUT_00003861, WALNUT_00003865, WALNUT_00003866, WALNUT_00003876, WALNUT_00003882, WALNUT_00003883, WALNUT_00003889, WALNUT_00003896, WALNUT_00003902, WALNUT_00003915, WALNUT_00003928, WALNUT_00003937, WALNUT_00003945, WALNUT_00003948, WALNUT_00003955, WALNUT_00003976, WALNUT_00003991,
WALNUT_00003993, WALNUT_00003996, WALNUT_00004002, WALNUT_00004004, WALNUT_00004006, WALNUT_00004012, WALNUT_00004020, WALNUT_00004022, WALNUT_00004040, WALNUT_00004049, WALNUT_00004067, WALNUT_00004070, WALNUT_00004074, WALNUT_00004077, WALNUT_00004092, WALNUT_00004095, WALNUT_00004098, WALNUT_00004099, WALNUT_00004100, WALNUT_00004105, WALNUT_00004106, WALNUT_00004107, WALNUT_00004112, WALNUT_00004114, WALNUT_00004125,
WALNUT_00004136, WALNUT_00004151, WALNUT_00004156, WALNUT_00004157, WALNUT_00004161, WALNUT_00004162, WALNUT_00004169, WALNUT_00004192, WALNUT_00004196, WALNUT_00004216, WALNUT_00004222, WALNUT_00004223, WALNUT_00004234, WALNUT_00004240, WALNUT_00004242, WALNUT_00004274, WALNUT_00004276, WALNUT_00004311, WALNUT_00004315, WALNUT_00004316, WALNUT_00004328, WALNUT_00004333, WALNUT_00004334, WALNUT_00004343, WALNUT_00004345,
WALNUT_00004358, WALNUT_00004359, WALNUT_00004361, WALNUT_00004363, WALNUT_00004368, WALNUT_00004369, WALNUT_00004370, WALNUT_00004380, WALNUT_00004384, WALNUT_00004402, WALNUT_00004420, WALNUT_00004421, WALNUT_00004432, WALNUT_00004434, WALNUT_00004448, WALNUT_00004455, WALNUT_00004462, WALNUT_00004470, WALNUT_00004480, WALNUT_00004484, WALNUT_00004490, WALNUT_00004502, WALNUT_00004506, WALNUT_00004516, WALNUT_00004524,
WALNUT_00004537, WALNUT_00004538, WALNUT_00004544, WALNUT_00004545, WALNUT_00004553, WALNUT_00004554, WALNUT_00004557, WALNUT_00004568, WALNUT_00004569, WALNUT_00004575, WALNUT_00004578, WALNUT_00004579, WALNUT_00004596, WALNUT_00004616, WALNUT_00004620, WALNUT_00004621, WALNUT_00004624, WALNUT_00004631, WALNUT_00004633, WALNUT_00004636, WALNUT_00004641, WALNUT_00004643, WALNUT_00004651, WALNUT_00004659, WALNUT_00004676,
WALNUT_00004681, WALNUT_00004686, WALNUT_00004690, WALNUT_00004703, WALNUT_00004711, WALNUT_00004714, WALNUT_00004717, WALNUT_00004718, WALNUT_00004731, WALNUT_00004746, WALNUT_00004753, WALNUT_00004755, WALNUT_00004772, WALNUT_00004784, WALNUT_00004786, WALNUT_00004789, WALNUT_00004792, WALNUT_00004795, WALNUT_00004802, WALNUT_00004816, WALNUT_00004817, WALNUT_00004821, WALNUT_00004827, WALNUT_00004830, WALNUT_00004837,
WALNUT_00004863, WALNUT_00004868, WALNUT_00004879, WALNUT_00004886, WALNUT_00004891, WALNUT_00004892, WALNUT_00004894, WALNUT_00004900, WALNUT_00004901, WALNUT_00004904, WALNUT_00004918, WALNUT_00004919, WALNUT_00004920, WALNUT_00004923, WALNUT_00004926, WALNUT_00004935, WALNUT_00004937, WALNUT_00004938, WALNUT_00004942, WALNUT_00004945, WALNUT_00004947, WALNUT_00004948, WALNUT_00004950, WALNUT_00004954, WALNUT_00004956,
WALNUT_00004957, WALNUT_00004958, WALNUT_00004962, WALNUT_00004965, WALNUT_00004981, WALNUT_00004984, WALNUT_00004994, WALNUT_00004997, WALNUT_00004999, WALNUT_00005002, WALNUT_00005004, WALNUT_00005006, WALNUT_00005020, WALNUT_00005028, WALNUT_00005032, WALNUT_00005035, WALNUT_00005037, WALNUT_00005044, WALNUT_00005045, WALNUT_00005065, WALNUT_00005068, WALNUT_00005071, WALNUT_00005079, WALNUT_00005093, WALNUT_00005101,
WALNUT_00005103, WALNUT_00005104, WALNUT_00005128, WALNUT_00005136, WALNUT_00005137, WALNUT_00005145, WALNUT_00005151, WALNUT_00005161, WALNUT_00005164, WALNUT_00005172, WALNUT_00005173, WALNUT_00005182, WALNUT_00005186, WALNUT_00005191, WALNUT_00005207, WALNUT_00005208, WALNUT_00005212, WALNUT_00005214, WALNUT_00005219, WALNUT_00005220, WALNUT_00005226, WALNUT_00005231, WALNUT_00005253, WALNUT_00005271, WALNUT_00005275,
WALNUT_00005290, WALNUT_00005301, WALNUT_00005312, WALNUT_00005318, WALNUT_00005319, WALNUT_00005320, WALNUT_00005321, WALNUT_00005322, WALNUT_00005325, WALNUT_00005336, WALNUT_00005344, WALNUT_00005346, WALNUT_00005351, WALNUT_00005354, WALNUT_00005372, WALNUT_00005377, WALNUT_00005386, WALNUT_00005401, WALNUT_00005407, WALNUT_00005422, WALNUT_00005428, WALNUT_00005447, WALNUT_00005451, WALNUT_00005454, WALNUT_00005455,
WALNUT_00005456, WALNUT_00005462, WALNUT_00005470, WALNUT_00005473, WALNUT_00005475, WALNUT_00005485, WALNUT_00005518, WALNUT_00005519, WALNUT_00005524, WALNUT_00005527, WALNUT_00005534, WALNUT_00005536, WALNUT_00005537, WALNUT_00005538, WALNUT_00005540, WALNUT_00005544, WALNUT_00005548, WALNUT_00005558, WALNUT_00005563, WALNUT_00005564, WALNUT_00005569, WALNUT_00005572, WALNUT_00005580, WALNUT_00005586, WALNUT_00005588,
WALNUT_00005590, WALNUT_00005593, WALNUT_00005594, WALNUT_00005596, WALNUT_00005597, WALNUT_00005612, WALNUT_00005613, WALNUT_00005617, WALNUT_00005620, WALNUT_00005638, WALNUT_00005646, WALNUT_00005654, WALNUT_00005656, WALNUT_00005660, WALNUT_00005675, WALNUT_00005676, WALNUT_00005677, WALNUT_00005680, WALNUT_00005681, WALNUT_00005682, WALNUT_00005684, WALNUT_00005687, WALNUT_00005707, WALNUT_00005708, WALNUT_00005722,
WALNUT_00005732, WALNUT_00005738, WALNUT_00005739, WALNUT_00005763, WALNUT_00005767, WALNUT_00005778, WALNUT_00005780, WALNUT_00005786, WALNUT_00005788, WALNUT_00005802, WALNUT_00005807, WALNUT_00005813, WALNUT_00005821, WALNUT_00005849, WALNUT_00005850, WALNUT_00005853, WALNUT_00005873, WALNUT_00005877, WALNUT_00005885, WALNUT_00005892, WALNUT_00005907, WALNUT_00005927, WALNUT_00005933, WALNUT_00005938, WALNUT_00005945,
WALNUT_00005965, WALNUT_00005970, WALNUT_00005974, WALNUT_00005981, WALNUT_00005995, WALNUT_00006000, WALNUT_00006002, WALNUT_00006010, WALNUT_00006013, WALNUT_00006016, WALNUT_00006018, WALNUT_00006035, WALNUT_00006046, WALNUT_00006053, WALNUT_00006068, WALNUT_00006074, WALNUT_00006084, WALNUT_00006096, WALNUT_00006102, WALNUT_00006105, WALNUT_00006135, WALNUT_00006152, WALNUT_00006160, WALNUT_00006162, WALNUT_00006171,
WALNUT_00006179, WALNUT_00006181, WALNUT_00006182, WALNUT_00006193, WALNUT_00006216, WALNUT_00006220, WALNUT_00006233, WALNUT_00006240, WALNUT_00006249, WALNUT_00006257, WALNUT_00006258, WALNUT_00006259, WALNUT_00006260, WALNUT_00006265, WALNUT_00006270, WALNUT_00006274, WALNUT_00006281, WALNUT_00006282, WALNUT_00006289, WALNUT_00006291, WALNUT_00006292, WALNUT_00006294, WALNUT_00006301, WALNUT_00006302, WALNUT_00006308,
WALNUT_00006317, WALNUT_00006323, WALNUT_00006324, WALNUT_00006325, WALNUT_00006336, WALNUT_00006348, WALNUT_00006359, WALNUT_00006360, WALNUT_00006362, WALNUT_00006409, WALNUT_00006411, WALNUT_00006419, WALNUT_00006421, WALNUT_00006423, WALNUT_00006424, WALNUT_00006460, WALNUT_00006461, WALNUT_00006464, WALNUT_00006467, WALNUT_00006468, WALNUT_00006485, WALNUT_00006488, WALNUT_00006492, WALNUT_00006493, WALNUT_00006496,
WALNUT_00006503, WALNUT_00006514, WALNUT_00006521, WALNUT_00006524, WALNUT_00006530, WALNUT_00006538, WALNUT_00006544, WALNUT_00006551, WALNUT_00006553, WALNUT_00006560, WALNUT_00006593, WALNUT_00006603, WALNUT_00006607, WALNUT_00006609, WALNUT_00006611, WALNUT_00006615, WALNUT_00006617, WALNUT_00006624, WALNUT_00006637, WALNUT_00006642, WALNUT_00006654, WALNUT_00006658, WALNUT_00006661, WALNUT_00006662, WALNUT_00006674,
WALNUT_00006694, WALNUT_00006718, WALNUT_00006720, WALNUT_00006744, WALNUT_00006748, WALNUT_00006751, WALNUT_00006758, WALNUT_00006765, WALNUT_00006775, WALNUT_00006777, WALNUT_00006782, WALNUT_00006788, WALNUT_00006793, WALNUT_00006796, WALNUT_00006800, WALNUT_00006811, WALNUT_00006812, WALNUT_00006818, WALNUT_00006827, WALNUT_00006828, WALNUT_00006829, WALNUT_00006844, WALNUT_00006847, WALNUT_00006849, WALNUT_00006853,
WALNUT_00006855, WALNUT_00006869, WALNUT_00006878, WALNUT_00006880, WALNUT_00006905, WALNUT_00006915, WALNUT_00006922, WALNUT_00006923, WALNUT_00006931, WALNUT_00006940, WALNUT_00006942, WALNUT_00006945, WALNUT_00006954, WALNUT_00006955, WALNUT_00006956, WALNUT_00006963, WALNUT_00006964, WALNUT_00006969, WALNUT_00006977, WALNUT_00006985, WALNUT_00006995, WALNUT_00006998, WALNUT_00006999, WALNUT_00007003, WALNUT_00007006,
WALNUT_00007011, WALNUT_00007014, WALNUT_00007027, WALNUT_00007034, WALNUT_00007036, WALNUT_00007037, WALNUT_00007041, WALNUT_00007047, WALNUT_00007062, WALNUT_00007065, WALNUT_00007066, WALNUT_00007069, WALNUT_00007071, WALNUT_00007073, WALNUT_00007075, WALNUT_00007079, WALNUT_00007081, WALNUT_00007089, WALNUT_00007093, WALNUT_00007106, WALNUT_00007118, WALNUT_00007122, WALNUT_00007123, WALNUT_00007152, WALNUT_00007158,
WALNUT_00007164, WALNUT_00007172, WALNUT_00007182, WALNUT_00007185, WALNUT_00007191, WALNUT_00007193, WALNUT_00007206, WALNUT_00007211, WALNUT_00007218, WALNUT_00007223, WALNUT_00007225, WALNUT_00007248, WALNUT_00007257, WALNUT_00007261, WALNUT_00007264, WALNUT_00007266, WALNUT_00007267, WALNUT_00007280, WALNUT_00007281, WALNUT_00007285, WALNUT_00007294, WALNUT_00007297, WALNUT_00007298, WALNUT_00007315, WALNUT_00007325,
WALNUT_00007332, WALNUT_00007348, WALNUT_00007353, WALNUT_00007358, WALNUT_00007363, WALNUT_00007367, WALNUT_00007370, WALNUT_00007378, WALNUT_00007393, WALNUT_00007395, WALNUT_00007396, WALNUT_00007397, WALNUT_00007408, WALNUT_00007410, WALNUT_00007418, WALNUT_00007428, WALNUT_00007436, WALNUT_00007441, WALNUT_00007444, WALNUT_00007455, WALNUT_00007459, WALNUT_00007477, WALNUT_00007494, WALNUT_00007504, WALNUT_00007505,
WALNUT_00007506, WALNUT_00007511, WALNUT_00007517, WALNUT_00007522, WALNUT_00007526, WALNUT_00007531, WALNUT_00007547, WALNUT_00007554, WALNUT_00007559, WALNUT_00007563, WALNUT_00007569, WALNUT_00007580, WALNUT_00007582, WALNUT_00007596, WALNUT_00007610, WALNUT_00007613, WALNUT_00007618, WALNUT_00007620, WALNUT_00007625, WALNUT_00007629, WALNUT_00007635, WALNUT_00007643, WALNUT_00007648, WALNUT_00007651, WALNUT_00007656,
WALNUT_00007666, WALNUT_00007684, WALNUT_00007685, WALNUT_00007686, WALNUT_00007687, WALNUT_00007689, WALNUT_00007701, WALNUT_00007702, WALNUT_00007707, WALNUT_00007710, WALNUT_00007713, WALNUT_00007714, WALNUT_00007715, WALNUT_00007716, WALNUT_00007726, WALNUT_00007733, WALNUT_00007735, WALNUT_00007736, WALNUT_00007737, WALNUT_00007740, WALNUT_00007741, WALNUT_00007762, WALNUT_00007764, WALNUT_00007765, WALNUT_00007772,
WALNUT_00007776, WALNUT_00007782, WALNUT_00007789, WALNUT_00007795, WALNUT_00007796, WALNUT_00007802, WALNUT_00007829, WALNUT_00007831, WALNUT_00007835, WALNUT_00007839, WALNUT_00007840, WALNUT_00007853, WALNUT_00007859, WALNUT_00007862, WALNUT_00007874, WALNUT_00007877, WALNUT_00007882, WALNUT_00007901, WALNUT_00007906, WALNUT_00007907, WALNUT_00007912, WALNUT_00007917, WALNUT_00007925, WALNUT_00007927, WALNUT_00007940,
WALNUT_00007941, WALNUT_00007947, WALNUT_00007951, WALNUT_00007952, WALNUT_00007955, WALNUT_00007960, WALNUT_00007967, WALNUT_00007973, WALNUT_00007986, WALNUT_00007990, WALNUT_00007997, WALNUT_00007998, WALNUT_00008003, WALNUT_00008022, WALNUT_00008026, WALNUT_00008048, WALNUT_00008072, WALNUT_00008074, WALNUT_00008079, WALNUT_00008082, WALNUT_00008087, WALNUT_00008096, WALNUT_00008106, WALNUT_00008120, WALNUT_00008122,
WALNUT_00008126, WALNUT_00008144, WALNUT_00008146, WALNUT_00008150, WALNUT_00008151, WALNUT_00008156, WALNUT_00008164, WALNUT_00008177, WALNUT_00008187, WALNUT_00008225, WALNUT_00008236, WALNUT_00008245, WALNUT_00008255, WALNUT_00008256, WALNUT_00008259, WALNUT_00008269, WALNUT_00008294, WALNUT_00008296, WALNUT_00008300, WALNUT_00008306, WALNUT_00008317, WALNUT_00008320, WALNUT_00008327, WALNUT_00008361, WALNUT_00008362,
WALNUT_00008387, WALNUT_00008388, WALNUT_00008389, WALNUT_00008398, WALNUT_00008407, WALNUT_00008419, WALNUT_00008429, WALNUT_00008430, WALNUT_00008431, WALNUT_00008458, WALNUT_00008461, WALNUT_00008463, WALNUT_00008469, WALNUT_00008472, WALNUT_00008489, WALNUT_00008491, WALNUT_00008492, WALNUT_00008493, WALNUT_00008499, WALNUT_00008500, WALNUT_00008516, WALNUT_00008534, WALNUT_00008550, WALNUT_00008556, WALNUT_00008560,
WALNUT_00008570, WALNUT_00008578, WALNUT_00008588, WALNUT_00008592, WALNUT_00008603, WALNUT_00008604, WALNUT_00008616, WALNUT_00008619, WALNUT_00008625, WALNUT_00008633, WALNUT_00008655, WALNUT_00008665, WALNUT_00008691, WALNUT_00008702, WALNUT_00008703, WALNUT_00008712, WALNUT_00008713, WALNUT_00008714, WALNUT_00008718, WALNUT_00008735, WALNUT_00008751, WALNUT_00008759, WALNUT_00008772, WALNUT_00008784, WALNUT_00008800,
WALNUT_00008807, WALNUT_00008834, WALNUT_00008839, WALNUT_00008847, WALNUT_00008849, WALNUT_00008854, WALNUT_00008860, WALNUT_00008861, WALNUT_00008862, WALNUT_00008867, WALNUT_00008868, WALNUT_00008879, WALNUT_00008881, WALNUT_00008886, WALNUT_00008901, WALNUT_00008902, WALNUT_00008903, WALNUT_00008917, WALNUT_00008932, WALNUT_00008938, WALNUT_00008945, WALNUT_00008947, WALNUT_00008950, WALNUT_00008954, WALNUT_00008956,
WALNUT_00008959, WALNUT_00008968, WALNUT_00008977, WALNUT_00008983, WALNUT_00008990, WALNUT_00008992, WALNUT_00008997, WALNUT_00009013, WALNUT_00009016, WALNUT_00009027, WALNUT_00009047, WALNUT_00009056, WALNUT_00009062, WALNUT_00009064, WALNUT_00009074, WALNUT_00009076, WALNUT_00009086, WALNUT_00009098, WALNUT_00009113, WALNUT_00009115, WALNUT_00009124, WALNUT_00009138, WALNUT_00009142, WALNUT_00009149, WALNUT_00009169,
WALNUT_00009193, WALNUT_00009194, WALNUT_00009212, WALNUT_00009218, WALNUT_00009226, WALNUT_00009238, WALNUT_00009241, WALNUT_00009244, WALNUT_00009246, WALNUT_00009249, WALNUT_00009264, WALNUT_00009270, WALNUT_00009277, WALNUT_00009283, WALNUT_00009285, WALNUT_00009290, WALNUT_00009298, WALNUT_00009311, WALNUT_00009314, WALNUT_00009322, WALNUT_00009329, WALNUT_00009330, WALNUT_00009338, WALNUT_00009341, WALNUT_00009342,
WALNUT_00009349, WALNUT_00009352, WALNUT_00009372, WALNUT_00009379, WALNUT_00009406, WALNUT_00009421, WALNUT_00009424, WALNUT_00009432, WALNUT_00009436, WALNUT_00009443, WALNUT_00009447, WALNUT_00009449, WALNUT_00009462, WALNUT_00009469, WALNUT_00009483, WALNUT_00009484, WALNUT_00009486, WALNUT_00009488, WALNUT_00009494, WALNUT_00009503, WALNUT_00009505, WALNUT_00009515, WALNUT_00009518, WALNUT_00009521, WALNUT_00009528,
WALNUT_00009544, WALNUT_00009545, WALNUT_00009550, WALNUT_00009555, WALNUT_00009559, WALNUT_00009563, WALNUT_00009566, WALNUT_00009577, WALNUT_00009582, WALNUT_00009583, WALNUT_00009585, WALNUT_00009587, WALNUT_00009589, WALNUT_00009591, WALNUT_00009593, WALNUT_00009607, WALNUT_00009608, WALNUT_00009615, WALNUT_00009623, WALNUT_00009625, WALNUT_00009627, WALNUT_00009634, WALNUT_00009638, WALNUT_00009645, WALNUT_00009659,
WALNUT_00009673, WALNUT_00009674, WALNUT_00009687, WALNUT_00009689, WALNUT_00009697, WALNUT_00009700, WALNUT_00009701, WALNUT_00009702, WALNUT_00009720, WALNUT_00009732, WALNUT_00009738, WALNUT_00009742, WALNUT_00009752, WALNUT_00009755, WALNUT_00009761, WALNUT_00009763, WALNUT_00009764, WALNUT_00009766, WALNUT_00009767, WALNUT_00009781, WALNUT_00009785, WALNUT_00009788, WALNUT_00009794, WALNUT_00009802, WALNUT_00009806,
WALNUT_00009825, WALNUT_00009827, WALNUT_00009828, WALNUT_00009832, WALNUT_00009833, WALNUT_00009847, WALNUT_00009859, WALNUT_00009861, WALNUT_00009871, WALNUT_00009878, WALNUT_00009879, WALNUT_00009882, WALNUT_00009894, WALNUT_00009899, WALNUT_00009901, WALNUT_00009920, WALNUT_00009930, WALNUT_00009939, WALNUT_00009942, WALNUT_00009949, WALNUT_00009964, WALNUT_00009977, WALNUT_00009985, WALNUT_00009990, WALNUT_00009994,
WALNUT_00010004, WALNUT_00010008, WALNUT_00010015, WALNUT_00010018, WALNUT_00010019, WALNUT_00010022, WALNUT_00010031, WALNUT_00010058, WALNUT_00010061, WALNUT_00010064, WALNUT_00010073, WALNUT_00010093, WALNUT_00010099, WALNUT_00010119, WALNUT_00010124, WALNUT_00010127, WALNUT_00010132, WALNUT_00010141, WALNUT_00010143, WALNUT_00010144, WALNUT_00010148, WALNUT_00010157, WALNUT_00010169, WALNUT_00010173, WALNUT_00010179,
WALNUT_00010193, WALNUT_00010202, WALNUT_00010214, WALNUT_00010217, WALNUT_00010221, WALNUT_00010226, WALNUT_00010228, WALNUT_00010233, WALNUT_00010245, WALNUT_00010254, WALNUT_00010255, WALNUT_00010257, WALNUT_00010264, WALNUT_00010276, WALNUT_00010278, WALNUT_00010287, WALNUT_00010288, WALNUT_00010289, WALNUT_00010294, WALNUT_00010304, WALNUT_00010309, WALNUT_00010310, WALNUT_00010317, WALNUT_00010320, WALNUT_00010327

Regulon: WALNUT_00024979 targets
